XMP biosynthesis via de novo pathway in Clostridium intestinale URNW

Class: Purine metabolism. Proteins placed by automatic annotation (unreviewed entries).

Sub-pathway: XMP from IMP
Step 1 of 1: IMP dehydrogenase (EC 1.1.1.205). Genes: guaB (CINTURNW_0283, U2N9U7)
  IMP + NAD(+) + H2O = XMP + NADH + H(+) [RHEA:11708]
